One subsystem of Gut microbiome atlas model msp_0888, a genome-scale metabolic model of unclassified Muribaculaceae (metagenomic species pangenome msp_0888): 8 reactions.
The model file names no subsystems; reactions are grouped by the subsystem or pathway that their identifiers have in BiGG, VMH, KEGG or MetaCyc, so a group may be only a fragment of its pathway.

reaction | equation | compartment | EC | gene rule | PMID
1-(5-Phospho-D-ribosyl)-ATP:pyrophosphate phosphoribosyl-transferase | ATP + PRPP → PPi + Phosphoribosyl-ATP | cytosol | 2.4.2.17 | - | -
Nalpha-(beta-alanyl)-L-histidine hydrolase | H2O + Carnosine ⇌ beta-Alanine + L-Histidine | cytosol | 3.4.13.3, 3.4.13.20 | - | -
L-Histidine ammonia-lyase | L-Histidine ⇌ NH3 + Urocanate | cytosol | 4.3.1.3 | - | -
4-imidazolone-5-propanoate amidohydrolase | H2O + 4-Imidazolone-5-propanoate → N-Formimino-L-glutamate | cytosol | 3.5.2.7 | - | -
5-Formiminotetrahydrofolate:L-glutamate N-formiminotransferase | L-Glutamate + 5-Formiminotetrahydrofolate ⇌ Tetrahydrofolate + N-Formimino-L-glutamate | cytosol | 2.1.2.5 | - | -
4,5-Dihydro-4-oxo-5-imidazolepropanoate hydro-lyase | 4-Imidazolone-5-propanoate → H2O + Urocanate | cytosol | 4.2.1.49 | - | -
L-Histidinol-phosphate phosphohydrolase | H2O + L-histidinol-phosphate → Phosphate + H+ + L-Histidinol | cytosol | 3.1.3.15 | - | -
5-Amino-2-oxopentanoate:2-oxoglutarate aminotransferase | 2-Oxoglutarate + L-histidinol-phosphate ⇌ L-Glutamate + imidazole acetol-phosphate | cytosol | 2.6.1.9 | - | -

Subsystem: Histidine metabolism